EMBL GEMs Oceanobacillus sojae SK 2: Glycerolipid metabolism
Organism: Oceanobacillus sojae SK 2
3 reactions and 6 genes.
The model file names no subsystems; reactions are grouped by the subsystem or pathway that their identifiers have in BiGG, VMH, KEGG or MetaCyc, so a group may be only a fragment of its pathway.

reaction | equation | compartment | EC | gene rule | PMID
ALCD19y: Alcohol dehydrogenase  glycerol  NADP | D-Glyceraldehyde + H+ + NADPH → Glycerol + NADP+ | cytosol | 1.1.1.72 | WP_077603092.1 or WP_077603901.1 | -
DHAK: Dihydroxyacetone kinase | ATP + Dihydroxyacetone → ADP + Dihydroxyacetone phosphate + H+ | cytosol | 2.7.1.29 | WP_077601982.1 | -
GLYALDDr: D-Glyceraldehyde dehydrogenase | D-Glyceraldehyde + H2O + NAD+ → (R)-Glycerate + 2 H+ + NADH | cytosol | 1.2.1.3 | WP_077601804.1 or WP_077601914.1 or WP_077603096.1 | -

Genes: WP_077603092.1, WP_077603901.1, WP_077601982.1, WP_077601804.1, WP_077601914.1, WP_077603096.1